CDP-diacylglycerol biosynthesis in Aidingimonas halophila

Class: Phospholipid metabolism. Proteins placed by automatic annotation (unreviewed entries).

Sub-pathway: CDP-diacylglycerol from sn-glycerol 3-phosphate
Step 1 of 3: glycerol-3-phosphate 1-O-acyltransferase (EC 2.3.1.15). Genes: SAMN05443545_102204 (A0A1H2UP73)
  sn-glycerol 3-phosphate + an acyl-CoA = a 1-acyl-sn-glycero-3-phosphate + CoA [RHEA:15325]
Step 3 of 3: phosphatidate cytidylyltransferase (EC 2.7.7.41). Genes: SAMN05443545_102431 (A0A1H2VKL2)
  a 1,2-diacyl-sn-glycero-3-phosphate + CTP + H(+) = a CDP-1,2-diacyl-sn-glycerol + diphosphate [RHEA:16229]
